Thiamine diphosphate biosynthesis in Hoylesella saccharolytica F0055

Class: Cofactor biosynthesis. Proteins placed by automatic annotation (unreviewed entries).

Sub-pathway: thiamine diphosphate from thiamine phosphate
Step 1 of 1: thiamine-phosphate kinase (EC 2.7.4.16). Genes: thiL (HMPREF9151_00538, L1NHG7)
  thiamine phosphate + ATP = thiamine diphosphate + ADP [RHEA:15913]
